Pyruvate metabolism - Bacillus infantis
KEGG pathway bif00620
Organism: Bacillus infantis (Prokaryotes > Bacteria > Bacilli > Bacillus)
Genes are placed on KEGG's reference pathway by orthology. The organism may not use every step.
Class: Metabolism > Carbohydrate metabolism

Pyruvate oxidation, pyruvate => acetyl-CoA (module M00307, complete in this genome):
Step 1: Pyruvate + Thiamin diphosphate => 2-(alpha-Hydroxyethyl)thiamine diphosphate. Pyruvate + Thiamin diphosphate <=> 2-(alpha-Hydroxyethyl)thiamine diphosphate + CO2 (R00014, EC 1.2.4.1). Catalysed by pyruvate dehydrogenase E1 component subunit alpha: N288_08785; pyruvate dehydrogenase E1 component subunit beta: N288_08790.
Step 2: 2-(alpha-Hydroxyethyl)thiamine diphosphate + Enzyme N6-(lipoyl)lysine <=> [Dihydrolipoyllysine-residue acetyltransferase] S-acetyldihydrolipoyllysine + Thiamin diphosphate (R03270, EC 1.2.4.1). Catalysed by pyruvate dehydrogenase E1 component subunit alpha: N288_08785; pyruvate dehydrogenase E1 component subunit beta: N288_08790.
Step 3: [Dihydrolipoyllysine-residue acetyltransferase] S-acetyldihydrolipoyllysine <=> Acetyl-CoA + Enzyme N6-(dihydrolipoyl)lysine. Acetyl-CoA + Enzyme N6-(dihydrolipoyl)lysine <=> CoA + [Dihydrolipoyllysine-residue acetyltransferase] S-acetyldihydrolipoyllysine (R02569, EC 2.3.1.12). Catalysed by pyruvate dehydrogenase E2 component (dihydrolipoyllysine-residue acetyltransferase): N288_08795.
* Alternative to steps 1-3: Pyruvate => Acetyl-CoA. Pyruvate + CoA + NAD+ <=> Acetyl-CoA + CO2 + NADH + H+ (R00209, EC 1.2.1.104). Catalysed by pyruvate dehydrogenase E1 component subunit alpha: N288_08785; pyruvate dehydrogenase E1 component subunit beta: N288_08790; dihydrolipoyl dehydrogenase: N288_11530, N288_17735, N288_08800; pyruvate dehydrogenase E2 component (dihydrolipoyllysine-residue acetyltransferase): N288_08795. Alternatively: 2 Reduced ferredoxin + Acetyl-CoA + CO2 + 2 H+ <=> 2 Oxidized ferredoxin + Pyruvate + CoA (R01196, EC 1.2.7.11). Catalysed by 2-oxoglutarate/2-oxoacid ferredoxin oxidoreductase subunit alpha: N288_10160; 2-oxoglutarate/2-oxoacid ferredoxin oxidoreductase subunit beta: N288_10165.
Step 4: Enzyme N6-(dihydrolipoyl)lysine <=> Enzyme N6-(lipoyl)lysine. Enzyme N6-(dihydrolipoyl)lysine + NAD+ <=> Enzyme N6-(lipoyl)lysine + NADH + H+ (R07618, EC 1.8.1.4). Catalysed by dihydrolipoyl dehydrogenase: N288_11530, N288_17735, N288_08800.

Phosphate acetyltransferase-acetate kinase pathway, acetyl-CoA => acetate (module M00579, complete in this genome):
Step 1: Acetyl-CoA <=> Acetyl phosphate. Acetyl-CoA + Orthophosphate <=> CoA + Acetyl phosphate (R00230, EC 2.3.1.8). Catalysed by phosphate acetyltransferase: eutD (N288_24045).
Step 2: Acetyl phosphate <=> Acetate. ATP + Acetate <=> ADP + Acetyl phosphate (R00315, EC 2.7.2.1). Catalysed by acetate kinase: N288_19755.

Further reactions:
* Oxaloacetate <=> (S)-Malate. (S)-Malate + NAD+ <=> Oxaloacetate + NADH + H+ (R00342, EC 1.1.1.37). Catalysed by malate dehydrogenase: N288_19595.
* Phosphoenolpyruvate => Pyruvate. ATP + Pyruvate <=> ADP + Phosphoenolpyruvate (R00200, EC 2.7.1.40). Catalysed by pyruvate kinase: N288_19630.
* Acetyl phosphate => Acetate. Acetyl phosphate + H2O <=> Acetate + Orthophosphate (R00317, EC 3.6.1.7). Catalysed by acylphosphatase: N288_03520.
* Acetate <=> Acetyl adenylate. ATP + Acetate <=> Diphosphate + Acetyl adenylate (R00316, EC 6.2.1.1). Catalysed by acetyl-CoA synthetase: N288_19805, N288_19885.
* Acetyl adenylate <=> Acetyl-CoA. Acetyl adenylate + CoA <=> AMP + Acetyl-CoA (R00236, EC 6.2.1.1). Catalysed by acetyl-CoA synthetase: N288_19805, N288_19885.
* Acetyl-CoA => Acetoacetyl-CoA. 2 Acetyl-CoA <=> CoA + Acetoacetyl-CoA (R00238, EC 2.3.1.9). Catalysed by acetyl-CoA C-acetyltransferase: N288_07185, N288_17535, N288_23950.
* Acetyl-CoA => (S)-Malate. (S)-Malate + CoA <=> Acetyl-CoA + H2O + Glyoxylate (R00472, EC 2.3.3.9). Catalysed by malate synthase: N288_15070.
* (S)-Malate <=> Pyruvate. (S)-Malate + NAD+ <=> Pyruvate + CO2 + NADH + H+ (R00214, EC 1.1.1.38). Catalysed by malate dehydrogenase (oxaloacetate-decarboxylating): N288_19660, N288_04940.
* Pyruvate => Oxaloacetate. ATP + Pyruvate + HCO3- <=> ADP + Orthophosphate + Oxaloacetate (R00344, EC 6.4.1.1). Catalysed by pyruvate carboxylase: N288_08940.
* Acetyl-CoA => Malonyl-CoA. ATP + Acetyl-CoA + HCO3- <=> ADP + Orthophosphate + Malonyl-CoA (R00742, EC 6.4.1.2). Catalysed by acetyl-CoA carboxylase, biotin carboxylase subunit: N288_09110, N288_17840; acetyl-CoA carboxylase carboxyl transferase subunit alpha: N288_19645; acetyl-CoA carboxylase carboxyl transferase subunit beta: N288_19650; acetyl-CoA carboxylase biotin carboxyl carrier protein: N288_09115, N288_17845.
* Acetyl-CoA => alpha-Isopropylmalate. alpha-Isopropylmalate + CoA <=> Acetyl-CoA + 3-Methyl-2-oxobutanoic acid + H2O (R01213, EC 2.3.3.13). Catalysed by 2-isopropylmalate synthase: N288_19275.
* (R)-Lactate => Pyruvate. (R)-Lactate + 2 Ferricytochrome c <=> Pyruvate + 2 Ferrocytochrome c + 2 H+ (R00197, EC 1.1.2.4). Catalysed by D-lactate dehydrogenase (cytochrome): N288_02215.
* Oxaloacetate <=> Phosphoenolpyruvate. ATP + Oxaloacetate <=> ADP + Phosphoenolpyruvate + CO2 (R00341, EC 4.1.1.49). Catalysed by phosphoenolpyruvate carboxykinase (ATP): N288_20270.
* Phosphoenolpyruvate => Pyruvate. Nucleoside triphosphate + Pyruvate <=> NDP + Phosphoenolpyruvate (R02320, EC 2.7.1.40). Catalysed by pyruvate kinase: N288_19630.
* (S)-Malate <=> Fumarate. (S)-Malate <=> Fumarate + H2O (R01082, EC 4.2.1.2). Catalysed by fumarate hydratase, class I: N288_03905; fumarate hydratase, class II: fumC (N288_06610).
* (S)-Malate <=> Oxaloacetate. (S)-Malate + FAD <=> Oxaloacetate + FADH2 (R01257, EC 1.1.5.4). Catalysed by malate dehydrogenase (quinone): N288_10590.
* (S)-Lactate <=> Pyruvate. (S)-Lactate + NAD+ <=> Pyruvate + NADH + H+ (R00703, EC 1.1.1.27). Catalysed by L-lactate dehydrogenase: N288_02485.
* Acetaldehyde <=> Acetate. Acetaldehyde + NAD+ + H2O <=> Acetate + NADH + H+ (R00710, EC 1.2.1.3). Catalysed by aldehyde dehydrogenase (NAD+): N288_02875, N288_12280, N288_14955, N288_11990, N288_04285.
* Ethanol <=> Acetaldehyde. Ethanol + NAD+ <=> Acetaldehyde + NADH + H+ (R00754, EC 1.1.1.1). Catalysed by S-(hydroxymethyl)glutathione dehydrogenase / alcohol dehydrogenase: N288_03165, N288_24615.
* (R)-S-Lactoylglutathione => (R)-Lactate. (R)-S-Lactoylglutathione + H2O <=> Glutathione + (R)-Lactate (R01736, EC 3.1.2.6). Catalysed by hydroxyacylglutathione hydrolase: N288_18080, N288_03755.
* Methylglyoxal <=> (S)-Lactaldehyde. (S)-Lactaldehyde + NADP+ <=> Methylglyoxal + NADPH + H+ (R02260, EC 1.1.1.283). Catalysed by methylglyoxal/glyoxal reductase: N288_06005, N288_02715.
* (R)-S-Lactoylglutathione <=> Methylglyoxal. (R)-S-Lactoylglutathione <=> Glutathione + Methylglyoxal (R02530, EC 4.4.1.5). Catalysed by lactoylglutathione lyase: N288_01400, N288_24320, N288_15220.

Modules complete in this genome:
* Phosphate acetyltransferase-acetate kinase pathway, acetyl-CoA => acetate (M00579)
* Pyruvate oxidation, pyruvate => acetyl-CoA (M00307)
